Coenzyme A biosynthesis in Prochlorococcus marinus subsp. pastoris str. CCMP1986

Class: Cofactor biosynthesis. Proteins placed by automatic annotation (unreviewed entries).

Sub-pathway: CoA from (R)-pantothenate
Step 1 of 5: pantothenate kinase (EC 2.7.1.33). Genes: PMM0080 (Q7V3J5)
  (R)-pantothenate + ATP = (R)-4'-phosphopantothenate + ADP + H(+) [RHEA:16373]
Step 3 of 5: phosphopantothenoylcysteine decarboxylase (EC 4.1.1.36); phosphopantothenate--cysteine ligase (CTP) (EC 6.3.2.5). Genes: dfp (coaBC) (PMM0229, Q7V359)
  N-[(R)-4-phosphopantothenoyl]-L-cysteine + H(+) = (R)-4'-phosphopantetheine + CO2 [RHEA:16793]
  (R)-4'-phosphopantothenate + L-cysteine + CTP = N-[(R)-4-phosphopantothenoyl]-L-cysteine + CMP + diphosphate + H(+) [RHEA:19397]
